Organism: Flavobacterium xueshanense. Proteins placed by automatic annotation (unreviewed entries).

Sub-pathway: CoA from (R)-pantothenate
Step 1 of 5: pantothenate kinase (EC 2.7.1.33). Genes: coaX (SAMN04488131_105117, A0A1I2E818)
  (R)-pantothenate + ATP = (R)-4'-phosphopantothenate + ADP + H(+) [RHEA:16373]
Step 3 of 5: phosphopantothenoylcysteine decarboxylase (EC 4.1.1.36); phosphopantothenate--cysteine ligase (CTP) (EC 6.3.2.5). Genes: coaBC (SAMN04488131_10642, A0A1I2ENR3)
  N-[(R)-4-phosphopantothenoyl]-L-cysteine + H(+) = (R)-4'-phosphopantetheine + CO2 [RHEA:16793]
  (R)-4'-phosphopantothenate + L-cysteine + CTP = N-[(R)-4-phosphopantothenoyl]-L-cysteine + CMP + diphosphate + H(+) [RHEA:19397]
Step 4 of 5: pantetheine-phosphate adenylyltransferase (EC 2.7.7.3). Genes: coaD (SAMN04488131_11519, A0A1I2HQP2)
  (R)-4'-phosphopantetheine + ATP + H(+) = 3'-dephospho-CoA + diphosphate [RHEA:19801]
Step 5 of 5: dephospho-CoA kinase (EC 2.7.1.24). Genes: coaE (SAMN04488131_10648, A0A1I2EMA0)
  3'-dephospho-CoA + ATP = ADP + CoA + H(+) [RHEA:18245]

Pathway: coenzyme A biosynthesis (cofactor biosynthesis) in Flavobacterium xueshanense.
